Iron-sulfur cluster biosynthesis in Pseudidiomarina taiwanensis

Class: Cofactor biosynthesis. Proteins placed by automatic annotation (unreviewed entries).

Member: cysteine desulfurase (EC 2.8.1.7). Genes: iscS (CWI83_05350, A0A432ZKN2)
  (sulfur carrier)-H + L-cysteine = (sulfur carrier)-SH + L-alanine [RHEA:43892]
